Protoheme biosynthesis in Martelella radicis

Class: Porphyrin-containing compound metabolism. Proteins placed by automatic annotation (unreviewed entries).

Sub-pathway: protoheme from protoporphyrin-IX
Step 1 of 1: protoporphyrin ferrochelatase (EC 4.98.1.1); coproporphyrin ferrochelatase (EC 4.99.1.9). Genes: hemH (GGR30_001900, A0A7W6PAU2)
  heme b + 2 H(+) = protoporphyrin IX + Fe(2+) [RHEA:22584]
  Fe-coproporphyrin III + 2 H(+) = coproporphyrin III + Fe(2+) [RHEA:49572]
